One subsystem of Aeromonas_bestiarum_S12_bc12_testmultiplegenomes (TheMEMOLab/SalmonMicrobialGenomeAtlas_SMGA), a genome-scale metabolic model of Aeromonas bestiarum: 20 reactions and 17 genes.

- 5-Deoxyadenosine + H2O → 5-deoxyribose + Adenine in the cytosol. 5-deoxyadenosine nuclosidase, no gene assigned.
- N-acetyl-L-glutamate(2-) + ATP → N-acetyl-L-gamma-glutamyl phosphate(3-) + ADP in the cytosol. acetylglutamate kinase (EC 2.7.2.8), encoded by Aeromonas_bestiarum_S12_bc12__testmultiplegenomes.RAST.CDS.3880.
- L-arginine + H2O → L-citrulline + Ammonium in the cytosol. Arginine deiminase, encoded by Aeromonas_bestiarum_S12_bc12__testmultiplegenomes.RAST.CDS.122.
- L-arginine + H+ → agmatinium(2+) + CO2 in the cytosol. arginine decarboxylase (EC 4.1.1.19), encoded by Aeromonas_bestiarum_S12_bc12__testmultiplegenomes.RAST.CDS.2721.
- L-arginine + Succinyl-CoA → CoA + H+ + N2-Succinyl-L-arginine in the cytosol. Arginine succinyltransferase (EC 2.3.1.109), encoded by Aeromonas_bestiarum_S12_bc12__testmultiplegenomes.RAST.CDS.1078.
- 2 H2O + 2 H+ + N2-Succinyl-L-arginine → CO2 + 2 Ammonium + N2-Succinyl-L-ornithine in the cytosol. Succinylarginine dihydrolase (EC 3.5.3.23), encoded by Aeromonas_bestiarum_S12_bc12__testmultiplegenomes.RAST.CDS.1153.
- 2-Oxoglutarate + N2-Succinyl-L-ornithine → L-glutamate + N2-Succinyl-L-glutamate 5-semialdehyde in the cytosol. Succinylornithine transaminase (EC 2.6.1.81), encoded by Aeromonas_bestiarum_S12_bc12__testmultiplegenomes.RAST.CDS.1077.
- ATP + L-glutamate → ADP + L-Glutamate 5-phosphate in the cytosol. glutamate 5-kinase (EC 2.7.2.11), encoded by Aeromonas_bestiarum_S12_bc12__testmultiplegenomes.RAST.CDS.837.
- L-Glutamate 5-phosphate + H+ + NADPH ⇌ L-Glutamate 5-semialdehyde + NADP+ + phosphate in the cytosol. Glutamate-5-semialdehyde dehydrogenase, reversible, encoded by Aeromonas_bestiarum_S12_bc12__testmultiplegenomes.RAST.CDS.838.
- H2O + NAD+ + N2-Succinyl-L-glutamate 5-semialdehyde → 2 H+ + NADH + N2-Succinyl-L-glutamate in the cytosol. Succinylglutamic semialdehyde dehydrogenase (EC 1.2.1.71), encoded by Aeromonas_bestiarum_S12_bc12__testmultiplegenomes.RAST.CDS.1079.
- H2O + N2-Succinyl-L-glutamate → L-glutamate + Succinate in the cytosol. Succinylglutamate desuccinylase (EC 3.5.1.96), encoded by Aeromonas_bestiarum_S12_bc12__testmultiplegenomes.RAST.CDS.1386.
- ATP + CO2 + Ammonium ⇌ ADP + Carbamoyl phosphate + 2 H+ in the cytosol. Carbamate kinase (EC 2.7.2.2), encoded by Aeromonas_bestiarum_S12_bc12__testmultiplegenomes.RAST.CDS.123.
- creatinine + H2O + H+ ⇌ N-Methylhydantoin + Ammonium in the cytosol. Creatinine iminohydrolase, encoded by Aeromonas_bestiarum_S12_bc12__testmultiplegenomes.RAST.CDS.4471.
- 4-hydroxy-2-oxoglutarate(2-) ⇌ glyoxylate + Pyruvate in the cytosol. 2-dehydro-3-deoxy-phosphogluconate aldolase (EC 4.1.3.16, 4.1.3.42), encoded by Aeromonas_bestiarum_S12_bc12__testmultiplegenomes.RAST.CDS.4214 and Aeromonas_bestiarum_S12_bc12__testmultiplegenomes.RAST.CDS.4214.
- 5-Methylthioadenosine + H2O → 5-Methylthio-D-ribose + Adenine in the cytosol. methylthioadenosine nucleosidase (EC 3.2.2.16, 3.2.2.9), encoded by Aeromonas_bestiarum_S12_bc12__testmultiplegenomes.RAST.CDS.2598 and Aeromonas_bestiarum_S12_bc12__testmultiplegenomes.RAST.CDS.2598.
- NADP+ + L-proline ⇌ 1-Pyrroline-5-carboxylate + 2 H+ + NADPH in the cytosol. L-ProlineNADP+ 5-oxidoreductase, encoded by Aeromonas_bestiarum_S12_bc12__testmultiplegenomes.RAST.CDS.584.
- NAD+ + L-proline → 1-Pyrroline-5-carboxylate + 2 H+ + NADH in the cytosol. L-ProlineNAD+ 5-Oxidoreductase (EC 1.5.1.2, 1.5.99.8), encoded by Aeromonas_bestiarum_S12_bc12__testmultiplegenomes.RAST.CDS.584.
- FAD + L-proline → 1-Pyrroline-5-carboxylate + FADH2 + H+ in the cytosol. Proline Dehydrogenase (EC 1.5.-.-, 1.5.99.8), encoded by Aeromonas_bestiarum_S12_bc12__testmultiplegenomes.RAST.CDS.3686.
- Acetyl-CoA + Spermidine → N(1)-acetylspermidinium(2+) + CoA + H+ in the cytosol. Spermidine acetyltransferase (EC 2.3.1.57), encoded by Aeromonas_bestiarum_S12_bc12__testmultiplegenomes.RAST.CDS.1604.
- Acetyl-CoA + Spermidine → CoA + H+ + N(8)-acetylspermidinium(2+) in the cytosol. Spermidine acetyltransferase (N8) (EC 2.3.1.57, 2.6.1.29), encoded by Aeromonas_bestiarum_S12_bc12__testmultiplegenomes.RAST.CDS.1604.

Subsystem: Arginine and proline metabolism